Lipoprotein biosynthesis (signal peptide cleavage) in Streptococcus suis BM407

Class: Protein modification. Proteins placed by automatic annotation (unreviewed entries).

Other members. Genes: lspA (SSUBM407_1102, A0A0H3MZU9)
